Pyridoxine 5'-phosphate biosynthesis in Ketogulonicigenium robustum

Class: Cofactor biosynthesis. Proteins placed by automatic annotation (unreviewed entries).

Sub-pathway: pyridoxine 5'-phosphate from D-erythrose 4-phosphate
Step 4 of 5: 4-hydroxythreonine-4-phosphate dehydrogenase (EC 1.1.1.262). Genes: pdxA (BVG79_01396, A0A1W6NZP5)
  4-(phosphooxy)-L-threonine + NAD(+) = 3-amino-2-oxopropyl phosphate + CO2 + NADH [RHEA:32275]
Step 5 of 5: pyridoxine 5'-phosphate synthase (EC 2.6.99.2). Genes: pdxJ (BVG79_00418, A0A1W6NX06)
  3-amino-2-oxopropyl phosphate + 1-deoxy-D-xylulose 5-phosphate = pyridoxine 5'-phosphate + phosphate + 2 H2O + H(+) [RHEA:15265]
